# Valine, leucine and isoleucine degradation - Hahella sp. KA22
KEGG pathway hahe00280
Organism: Hahella sp. KA22 (Prokaryotes > Bacteria > other Gammaproteobacteria > Hahella)
Derived from the reference map by orthology, which does not show that the pathway is active here.
Only part of this genome's gene assignments is listed here.
Class: Metabolism > Amino acid metabolism

Leucine degradation, leucine => acetoacetate + acetyl-CoA (module M00036, complete in this genome)
Step 1: L-Leucine <=> 4-Methyl-2-oxopentanoate. Reaction R01090.
Step 2: 4-Methyl-2-oxopentanoate + Enzyme N6-(lipoyl)lysine => [Dihydrolipoyllysine-residue (2-methylpropanoyl)transferase] S-(3-methylbutanoyl)dihydrolipoyllysine. 4-Methyl-2-oxopentanoate + Thiamin diphosphate <=> 3-Methyl-1-hydroxybutyl-ThPP + CO2 (R07601, EC 1.2.4.4). Catalysed by 2-oxoisovalerate dehydrogenase E1 component subunit alpha: ENC22_13850; 2-oxoisovalerate dehydrogenase E1 component subunit beta: ENC22_13855. Then: 3-Methyl-1-hydroxybutyl-ThPP + Enzyme N6-(lipoyl)lysine <=> [Dihydrolipoyllysine-residue (2-methylpropanoyl)transferase] S-(3-methylbutanoyl)dihydrolipoyllysine + Thiamin diphosphate (R07602, EC 1.2.4.4). Catalysed by 2-oxoisovalerate dehydrogenase E1 component subunit alpha: ENC22_13850; 2-oxoisovalerate dehydrogenase E1 component subunit beta: ENC22_13855.
Step 3: [Dihydrolipoyllysine-residue (2-methylpropanoyl)transferase] S-(3-methylbutanoyl)dihydrolipoyllysine => 3-Methylbutanoyl-CoA + Enzyme N6-(dihydrolipoyl)lysine. 3-Methylbutanoyl-CoA + Enzyme N6-(dihydrolipoyl)lysine <=> CoA + [Dihydrolipoyllysine-residue (2-methylpropanoyl)transferase] S-(3-methylbutanoyl)dihydrolipoyllysine (R04097, EC 2.3.1.168). Catalysed by 2-oxoisovalerate dehydrogenase E2 component (dihydrolipoyl transacylase): ENC22_13860.
Step 4: Enzyme N6-(dihydrolipoyl)lysine => Enzyme N6-(lipoyl)lysine. Enzyme N6-(dihydrolipoyl)lysine + NAD+ <=> Enzyme N6-(lipoyl)lysine + NADH + H+ (R07618, EC 1.8.1.4). Catalysed by dihydrolipoyl dehydrogenase: ENC22_00720, lpdA (ENC22_03580), lpdA (ENC22_09135).
Step 5: From the product of step 3: 3-Methylbutanoyl-CoA => 3-Methylcrotonyl-CoA. 3-Methylbutanoyl-CoA + FAD <=> 3-Methylcrotonyl-CoA + FADH2 (R04095, EC 1.3.8.7). Catalysed by acyl-CoA dehydrogenase: ENC22_17565, ENC22_25340, ENC22_29065.
Step 6: 3-Methylcrotonyl-CoA => 3-Methylglutaconyl-CoA. ATP + 3-Methylcrotonyl-CoA + HCO3- <=> ADP + Orthophosphate + 3-Methylglutaconyl-CoA (R04138, EC 6.4.1.4). Catalysed by 3-methylcrotonyl-CoA carboxylase alpha subunit: ENC22_12680.
Step 7: 3-Methylglutaconyl-CoA <=> (S)-3-Hydroxy-3-methylglutaryl-CoA. Reaction R02085.
Step 8: (S)-3-Hydroxy-3-methylglutaryl-CoA => Acetoacetate. (S)-3-Hydroxy-3-methylglutaryl-CoA <=> Acetyl-CoA + Acetoacetate (R01360, EC 4.1.3.4). Catalysed by hydroxymethylglutaryl-CoA lyase: ENC22_12675.

Further reactions
* 3-Methyl-2-oxobutanoic acid + Thiamin diphosphate => 2-Methyl-1-hydroxypropyl-ThPP. 3-Methyl-2-oxobutanoic acid + Thiamin diphosphate <=> 2-Methyl-1-hydroxypropyl-ThPP + CO2 (R07599, EC 1.2.4.4). Catalysed by 2-oxoisovalerate dehydrogenase E1 component subunit alpha: ENC22_13850; 2-oxoisovalerate dehydrogenase E1 component subunit beta: ENC22_13855.
* 2-Methyl-1-hydroxypropyl-ThPP + Enzyme N6-(lipoyl)lysine <=> [Dihydrolipoyllysine-residue (2-methylpropanoyl)transferase] S-(2-methylpropanoyl)dihydrolipoyllysine + Thiamin diphosphate (R07600, EC 1.2.4.4). Catalysed by 2-oxoisovalerate dehydrogenase E1 component subunit alpha: ENC22_13850; 2-oxoisovalerate dehydrogenase E1 component subunit beta: ENC22_13855.
* (S)-3-Methyl-2-oxopentanoic acid + Thiamin diphosphate => 2-Methyl-1-hydroxybutyl-ThPP. (S)-3-Methyl-2-oxopentanoic acid + Thiamin diphosphate <=> 2-Methyl-1-hydroxybutyl-ThPP + CO2 (R07603, EC 1.2.4.4). Catalysed by 2-oxoisovalerate dehydrogenase E1 component subunit alpha: ENC22_13850; 2-oxoisovalerate dehydrogenase E1 component subunit beta: ENC22_13855.
* Enzyme N6-(lipoyl)lysine + 2-Methyl-1-hydroxybutyl-ThPP => [Dihydrolipoyllysine-residue (2-methylpropanoyl)transferase] S-(2-methylbutanoyl)dihydrolipoyllysine + Thiamin diphosphate. 2-Methyl-1-hydroxybutyl-ThPP + Enzyme N6-(lipoyl)lysine <=> [Dihydrolipoyllysine-residue (2-methylpropanoyl)transferase] S-(2-methylbutanoyl)dihydrolipoyllysine + Thiamin diphosphate (R07604, EC 1.2.4.4). Catalysed by 2-oxoisovalerate dehydrogenase E1 component subunit alpha: ENC22_13850; 2-oxoisovalerate dehydrogenase E1 component subunit beta: ENC22_13855.
* [Dihydrolipoyllysine-residue (2-methylpropanoyl)transferase] S-(2-methylbutanoyl)dihydrolipoyllysine => (S)-2-Methylbutanoyl-CoA + Enzyme N6-(dihydrolipoyl)lysine. (S)-2-Methylbutanoyl-CoA + Enzyme N6-(dihydrolipoyl)lysine <=> CoA + [Dihydrolipoyllysine-residue (2-methylpropanoyl)transferase] S-(2-methylbutanoyl)dihydrolipoyllysine (R03174, EC 2.3.1.168). Catalysed by 2-oxoisovalerate dehydrogenase E2 component (dihydrolipoyl transacylase): ENC22_13860.
* (S)-2-Methylbutanoyl-CoA => 2-Methylbut-2-enoyl-CoA. (S)-2-Methylbutanoyl-CoA + Acceptor <=> 2-Methylbut-2-enoyl-CoA + Reduced acceptor (R03172, EC 1.3.8.7). Catalysed by acyl-CoA dehydrogenase: ENC22_17565, ENC22_25340, ENC22_29065.
* 2-Methylbut-2-enoyl-CoA => (2S,3S)-3-Hydroxy-2-methylbutanoyl-CoA. (2S,3S)-3-Hydroxy-2-methylbutanoyl-CoA <=> 2-Methylbut-2-enoyl-CoA + H2O (R04204, EC 4.2.1.17). Catalysed by 3-hydroxyacyl-CoA dehydrogenase / enoyl-CoA hydratase / 3-hydroxybutyryl-CoA epimerase: ENC22_15285, ENC22_20465; 3-hydroxyacyl-CoA dehydrogenase / enoyl-CoA hydratase / 3-hydroxybutyryl-CoA epimerase / enoyl-CoA isomerase: fadB (ENC22_09075).
* (2S,3S)-3-Hydroxy-2-methylbutanoyl-CoA <=> 2-Methylacetoacetyl-CoA. (2S,3S)-3-Hydroxy-2-methylbutanoyl-CoA + NAD+ <=> 2-Methylacetoacetyl-CoA + NADH + H+ (R04203, EC 1.1.1.35). Catalysed by 3-hydroxyacyl-CoA dehydrogenase / enoyl-CoA hydratase / 3-hydroxybutyryl-CoA epimerase: ENC22_15285, ENC22_20465; 3-hydroxyacyl-CoA dehydrogenase / enoyl-CoA hydratase / 3-hydroxybutyryl-CoA epimerase / enoyl-CoA isomerase: fadB.
* 2-Methylacetoacetyl-CoA => Propanoyl-CoA + Acetyl-CoA. Propanoyl-CoA + Acetyl-CoA <=> CoA + 2-Methylacetoacetyl-CoA (R00927, EC 2.3.1.16). Catalysed by acetyl-CoA acyltransferase: fadA (ENC22_09080).
* Acetyl-CoA <=> Acetoacetyl-CoA. 2 Acetyl-CoA <=> CoA + Acetoacetyl-CoA (R00238, EC 2.3.1.16, 2.3.1.9). Catalysed by acetyl-CoA C-acetyltransferase: ENC22_06590, ENC22_15280, ENC22_20460, ENC22_23665; acetyl-CoA acyltransferase: fadA.
* [Dihydrolipoyllysine-residue (2-methylpropanoyl)transferase] S-(2-methylpropanoyl)dihydrolipoyllysine => 2-Methylpropanoyl-CoA + Enzyme N6-(dihydrolipoyl)lysine. 2-Methylpropanoyl-CoA + Enzyme N6-(dihydrolipoyl)lysine <=> CoA + [Dihydrolipoyllysine-residue (2-methylpropanoyl)transferase] S-(2-methylpropanoyl)dihydrolipoyllysine (R02662, EC 2.3.1.168). Catalysed by 2-oxoisovalerate dehydrogenase E2 component (dihydrolipoyl transacylase): ENC22_13860.
* 2-Methylpropanoyl-CoA => 2-Methylprop-2-enoyl-CoA. 2-Methylpropanoyl-CoA + Acceptor <=> 2-Methylprop-2-enoyl-CoA + Reduced acceptor (R02661, EC 1.3.8.7). Catalysed by acyl-CoA dehydrogenase: ENC22_17565, ENC22_25340, ENC22_29065.
* 2-Methylprop-2-enoyl-CoA => (S)-3-Hydroxyisobutyryl-CoA. 2-Methylprop-2-enoyl-CoA + H2O <=> (S)-3-Hydroxyisobutyryl-CoA (R04224, EC 4.2.1.17). Catalysed by 3-hydroxyacyl-CoA dehydrogenase / enoyl-CoA hydratase / 3-hydroxybutyryl-CoA epimerase: ENC22_15285, ENC22_20465; 3-hydroxyacyl-CoA dehydrogenase / enoyl-CoA hydratase / 3-hydroxybutyryl-CoA epimerase / enoyl-CoA isomerase: fadB.
* (S)-3-Hydroxyisobutyrate <=> (S)-Methylmalonate semialdehyde. (S)-3-Hydroxyisobutyrate + NAD+ <=> (S)-Methylmalonate semialdehyde + NADH + H+ (R05066, EC 1.1.1.31). Catalysed by 3-hydroxyisobutyrate dehydrogenase: mmsB (ENC22_02555).
* 3-Methylcrotonyl-CoA <=> 3-Hydroxyisovaleryl-CoA. 3-Hydroxyisovaleryl-CoA <=> 3-Methylcrotonyl-CoA + H2O (R04137, EC 4.2.1.17). Catalysed by 3-hydroxyacyl-CoA dehydrogenase / enoyl-CoA hydratase / 3-hydroxybutyryl-CoA epimerase: ENC22_15285, ENC22_20465; 3-hydroxyacyl-CoA dehydrogenase / enoyl-CoA hydratase / 3-hydroxybutyryl-CoA epimerase / enoyl-CoA isomerase: fadB.

Modules complete in this genome
* Leucine degradation, leucine => acetoacetate + acetyl-CoA (M00036)
